# NP+001093969
Organism: Rattus norvegicus (translated from human by orthology)
Identifier: NP_001093969

Regulation collected from pathway and interaction resources:
Phosphorylation at Ser82 by Map3k7 [PhosphoSite]